RNA processing > RNA surveillance > exosome complex > associated co-factor activities > Nuclear Exosome Targeting (NEXT) activation complex > component RBM7
Actinidia chinensis, MapMan bin assignment (PLAZA 5.0)

Identifier: 16.4.1.2.3.2
Parent bin: RNA processing > RNA surveillance > exosome complex > associated co-factor activities > Nuclear Exosome Targeting (NEXT) activation complex

Genes assigned to this bin (1):
- Actinidia29370
